# Styrene degradation - Hymenobacter oligotrophus
KEGG pathway hyh00643
Organism: Hymenobacter oligotrophus (Prokaryotes > Bacteria > Bacteroidota > Hymenobacter)
The steps and any description are KEGG's general ones. This genome's genes are matched to them by orthology.
Class: Metabolism > Xenobiotics biodegradation and metabolism

Reactions
  Homogentisate => 4-Maleylacetoacetate. Homogentisate + Oxygen <=> 4-Maleylacetoacetate (R02519, EC 1.13.11.5). Catalysed by homogentisate 1,2-dioxygenase: D3Y59_12350.
  4-Fumarylacetoacetate => Fumarate + Acetoacetate. Acetoacetate + Fumarate <=> 4-Fumarylacetoacetate + H2O (R01364, EC 3.7.1.2). Catalysed by fumarylacetoacetase: fahA (D3Y59_05240).
  Acrylamide => Acrylic acid. Acrylic acid + Ammonia <=> Acrylamide + H2O (R05551, EC 3.5.1.4). Catalysed by amidase: D3Y59_04900.
  2-Phenylacetamide => Phenylacetic acid. 2-Phenylacetamide + H2O <=> Phenylacetic acid + Ammonia (R02540, EC 3.5.1.4). Catalysed by amidase: D3Y59_04900.
